Pantothenate/CoA biosynthesis in Roseitalea porphyridii MA7-20

Genome GCF_004331955.1 (Alphaproteobacteria); 5 of 13 orthologous groups present.

- PanB, Ketopantoate hydroxymethyltransferase (COG0413; EC 2.1.2.11): E0E05_RS15345 (WP_131617503.1, 263 aa), E0E05_RS16270 (WP_244597814.1, 295 aa)
  (6R)-5,10-methylene-5,6,7,8-tetrahydrofolate + 3-methyl-2-oxobutanoate + H2O = 2-dehydropantoate + (6S)-5,6,7,8-tetrahydrofolate
- CoaA, Pantothenate kinase (COG1072; EC 2.7.1.33): E0E05_RS00945 (WP_131617836.1, 326 aa)
  (R)-pantothenate + ATP = (R)-4'-phosphopantothenate + ADP + H(+)
- CoaBC, Phosphopantothenoylcysteine synthetase (COG0452; EC 4.1.1.36;EC 6.3.2.5): E0E05_RS01625 (WP_131615108.1, 413 aa)
  N-[(R)-4-phosphopantothenoyl]-L-cysteine + H(+) = (R)-4'-phosphopantetheine + CO2; (R)-4'-phosphopantothenate + L-cysteine + CTP = N-[(R)-4-phosphopantothenoyl]-L-cysteine + CMP + diphosphate + H(+)
- CoaD, Phosphopantetheine adenylyltransferase (COG0669; EC 2.7.7.3): E0E05_RS08800 (WP_131616367.1, 165 aa)
  (R)-4'-phosphopantetheine + ATP + H(+) = 3'-dephospho-CoA + diphosphate
- CoaE, Dephospho-CoA kinase (COG0237; EC 2.7.1.24): E0E05_RS00850 (WP_131614967.1, 198 aa)
  3'-dephospho-CoA + ATP = ADP + CoA + H(+)
Not found in this genome: PanE (COG1893), PanD (COG0853), GadA (COG0076), PanC (COG0414), aPPS (COG1701), PanK (COG5146), PoK (COG1829), CAB4 (COG1019)
